L-asparagine biosynthesis in Marmota monax

Class: Amino-acid biosynthesis. Proteins placed by automatic annotation (unreviewed entries).

Sub-pathway: L-asparagine from L-aspartate (L-Gln route)
Step 1 of 1: asparagine synthase (glutamine-hydrolyzing) (EC 6.3.5.4). Genes: MONAX_5E005820 (A0A5E4C8R6)
  L-aspartate + L-glutamine + ATP + H2O = L-asparagine + L-glutamate + AMP + diphosphate + H(+) [RHEA:12228]
